A KEGG organism pathway
Organism: Natronosporangium hydrolyticum (Prokaryotes > Bacteria > Actinomycetota > Natronosporangium)
Projected from a reference pathway through KEGG orthologs, so not all of it need apply to this organism.
Only part of this genome's gene assignments is listed here.

Reaction sequence 1:
1. GTP => Formamidopyrimidine nucleoside triphosphate. GTP + H2O <=> Formamidopyrimidine nucleoside triphosphate (R00428, EC 3.5.4.16). Catalysed by GTP cyclohydrolase IA: folE (JQS43_24135).
2. Formamidopyrimidine nucleoside triphosphate => 2,5-Diaminopyrimidine nucleoside triphosphate. Formamidopyrimidine nucleoside triphosphate + H2O <=> 2,5-Diaminopyrimidine nucleoside triphosphate + Formate (R05046, EC 3.5.4.16). Catalysed by GTP cyclohydrolase IA: folE.
3. 2,5-Diaminopyrimidine nucleoside triphosphate <=> 2,5-Diamino-6-(5'-triphosphoryl-3',4'-trihydroxy-2'-oxopentyl)-amino-4-oxopyrimidine (R05048, EC 3.5.4.16). Catalysed by GTP cyclohydrolase IA: folE.
4. 2,5-Diamino-6-(5'-triphosphoryl-3',4'-trihydroxy-2'-oxopentyl)-amino-4-oxopyrimidine => 7,8-Dihydroneopterin 3'-triphosphate. 7,8-Dihydroneopterin 3'-triphosphate + H2O <=> 2,5-Diamino-6-(5'-triphosphoryl-3',4'-trihydroxy-2'-oxopentyl)-amino-4-oxopyrimidine (R04639, EC 3.5.4.16). Catalysed by GTP cyclohydrolase IA: folE.
5. 7,8-Dihydroneopterin 3'-triphosphate => 6-Carboxy-5,6,7,8-tetrahydropterin. 7,8-Dihydroneopterin 3'-triphosphate + H2O <=> 6-Carboxy-5,6,7,8-tetrahydropterin + Acetaldehyde + Triphosphate (R09959, EC 4.1.2.50). Catalysed by 6-pyruvoyltetrahydropterin/6-carboxytetrahydropterin synthase: queD (JQS43_21615).
6. 6-Carboxy-5,6,7,8-tetrahydropterin => 7-Carboxy-7-carbaguanine. 6-Carboxy-5,6,7,8-tetrahydropterin <=> 7-Carboxy-7-carbaguanine + Ammonia (R10002, EC 4.3.99.3). Catalysed by 7-carboxy-7-deazaguanine synthase: queE (JQS43_21620).
7. 7-Carboxy-7-carbaguanine => 7-Cyano-7-carbaguanine. 2 ATP + Ammonia + 7-Carboxy-7-carbaguanine <=> 2 AMP + 2 Diphosphate + 7-Cyano-7-carbaguanine (R09978, EC 6.3.4.20). Catalysed by 7-cyano-7-deazaguanine synthase: queC (JQS43_21625).
8. 7-Cyano-7-carbaguanine => 7-Aminomethyl-7-carbaguanine. 7-Aminomethyl-7-carbaguanine + 2 NADP+ <=> 7-Cyano-7-carbaguanine + 2 NADPH + 2 H+ (R07605, EC 1.7.1.13). Catalysed by 7-cyano-7-deazaguanine reductase: queF (JQS43_21630).

Reaction sequence 2 (genes listed for only part of it):
1. GTP => Formamidopyrimidine nucleoside triphosphate. Reaction R00428 (folE), as in step 1 of reaction sequence 1.
2. Formamidopyrimidine nucleoside triphosphate => 2,5-Diaminopyrimidine nucleoside triphosphate. Reaction R05046 (folE), as in step 2 of reaction sequence 1.
3. 2,5-Diaminopyrimidine nucleoside triphosphate => 2,5-Diamino-6-(5'-triphosphoryl-3',4'-trihydroxy-2'-oxopentyl)-amino-4-oxopyrimidine. Reaction R05048 (folE), as in step 3 of reaction sequence 1.
4. 2,5-Diamino-6-(5'-triphosphoryl-3',4'-trihydroxy-2'-oxopentyl)-amino-4-oxopyrimidine => 7,8-Dihydroneopterin 3'-triphosphate. Reaction R04639 (folE), as in step 4 of reaction sequence 1.
5. 7,8-Dihydroneopterin 3'-triphosphate => Dihydroneopterin phosphate. Reaction R04638.
6. Dihydroneopterin phosphate => 7,8-Dihydroneopterin. Reaction R04621.
* Alternative to steps 5-6: 7,8-Dihydroneopterin 3'-triphosphate => 7,8-Dihydroneopterin. 7,8-Dihydroneopterin 3'-triphosphate + 3 H2O <=> 7,8-Dihydroneopterin + 3 Orthophosphate (R04620, EC 3.1.3.1). Catalysed by alkaline phosphatase: JQS43_25040.
7. 7,8-Dihydroneopterin => 6-(Hydroxymethyl)-7,8-dihydropterin. 7,8-Dihydroneopterin <=> Glycolaldehyde + 6-(Hydroxymethyl)-7,8-dihydropterin (R03504, EC 4.1.2.25). Catalysed by 7,8-dihydroneopterin aldolase/epimerase/oxygenase: folB (JQS43_01245).
8. 6-(Hydroxymethyl)-7,8-dihydropterin => 6-Hydroxymethyl-7,8-dihydropterin diphosphate. ATP + 6-(Hydroxymethyl)-7,8-dihydropterin <=> AMP + 6-Hydroxymethyl-7,8-dihydropterin diphosphate (R03503, EC 2.7.6.3). Catalysed by 2-amino-4-hydroxy-6-hydroxymethyldihydropteridine diphosphokinase: folK (JQS43_01250).
9. From the product of step 7: 6-(Hydroxymethyl)-7,8-dihydropterin => Dihydropteroate. 6-(Hydroxymethyl)-7,8-dihydropterin + 4-Aminobenzoate <=> Dihydropteroate + H2O (R03066, EC 2.5.1.15). Catalysed by dihydropteroate synthase: folP (JQS43_01240), folP (JQS43_15655).
10. From the product of step 8: 6-Hydroxymethyl-7,8-dihydropterin diphosphate => Dihydropteroate. 6-Hydroxymethyl-7,8-dihydropterin diphosphate + 4-Aminobenzoate <=> Diphosphate + Dihydropteroate (R03067, EC 2.5.1.15). Catalysed by dihydropteroate synthase: folP.
11. Dihydropteroate => Dihydrofolate. ATP + Dihydropteroate + L-Glutamate <=> ADP + Orthophosphate + Dihydrofolate (R02237, EC 6.3.2.12, 6.3.2.17). Catalysed by dihydrofolate synthase / folylpolyglutamate synthase: JQS43_07085.
12. Dihydrofolate <=> Tetrahydrofolate. Reaction R00936 or R00939.

Reaction sequence 3 (genes listed for only part of it):
1. GTP => (8S)-3',8-Cyclo-7,8-dihydroguanosine 5'-triphosphate. GTP + S-Adenosyl-L-methionine + Reduced acceptor <=> (8S)-3',8-Cyclo-7,8-dihydroguanosine 5'-triphosphate + 5'-Deoxyadenosine + L-Methionine + Acceptor (R09394, EC 4.1.99.22). Catalysed by GTP 3',8-cyclase: moaA (JQS43_00290).
2. (8S)-3',8-Cyclo-7,8-dihydroguanosine 5'-triphosphate => Precursor Z. (8S)-3',8-Cyclo-7,8-dihydroguanosine 5'-triphosphate + H2O <=> Precursor Z + Diphosphate (R11372, EC 4.6.1.17). Catalysed by cyclic pyranopterin monophosphate synthase: moaC (JQS43_00340).
3. Precursor Z => Molybdopterin. Precursor Z + 2 Thiocarboxy-[sulfur-carrier protein] <=> Molybdopterin + 2 Sulfur-carrier protein (R09395, EC 2.8.1.12). Catalysed by molybdopterin synthase catalytic subunit: JQS43_25325.
4. Molybdopterin => Adenylated molybdopterin. Reaction R09726.
5. Adenylated molybdopterin => Molybdoenzyme molybdenum cofactor. Adenylated molybdopterin + Molybdate <=> Molybdoenzyme molybdenum cofactor + AMP + H2O (R09735, EC 2.10.1.1). Catalysed by molybdopterin molybdotransferase: JQS43_21325, JQS43_25320.

Further reactions:
* GTP => 2,5-Diamino-6-(5-phospho-D-ribosylamino)pyrimidin-4(3H)-one. GTP + 4 H2O <=> Formate + 2,5-Diamino-6-(5-phospho-D-ribosylamino)pyrimidin-4(3H)-one + 2 Orthophosphate (R00425, EC 3.5.4.25). Catalysed by GTP cyclohydrolase II: JQS43_13940; 3,4-dihydroxy 2-butanone 4-phosphate synthase / GTP cyclohydrolase II: JQS43_12375.
* 7,8-Dihydroneopterin 3'-triphosphate => 6-Pyruvoyltetrahydropterin. 7,8-Dihydroneopterin 3'-triphosphate <=> 6-Pyruvoyltetrahydropterin + Triphosphate (R04286, EC 4.2.3.12). Catalysed by 6-pyruvoyltetrahydropterin/6-carboxytetrahydropterin synthase: queD.
* 7,8-Dihydroneopterin => 7,8-Dihydroxanthopterin. 7,8-Dihydroneopterin + Oxygen <=> 7,8-Dihydroxanthopterin + Formate + Glycolaldehyde (R11037, EC 1.13.11.81). Catalysed by 7,8-dihydroneopterin aldolase/epimerase/oxygenase: folB.
* 7,8-Dihydroneopterin <=> 7,8-Dihydromonapterin (R11073, EC 5.1.99.8). Catalysed by 7,8-dihydroneopterin aldolase/epimerase/oxygenase: folB.
* Tetrahydrofolate <=> THF-L-glutamate. ATP + Tetrahydrofolate + L-Glutamate <=> ADP + Orthophosphate + THF-L-glutamate (R00942, EC 6.3.2.17). Catalysed by dihydrofolate synthase / folylpolyglutamate synthase: JQS43_07085.
* 4a-Hydroxytetrahydrobiopterin => Dihydrobiopterin. 4a-Hydroxytetrahydrobiopterin <=> Dihydrobiopterin + H2O (R04734, EC 4.2.1.96). Catalysed by 4a-hydroxytetrahydrobiopterin dehydratase: JQS43_05215, JQS43_20295.
* Chorismate => 4-Amino-4-deoxychorismate. Chorismate + L-Glutamine <=> 4-Amino-4-deoxychorismate + L-Glutamate (R01716, EC 2.6.1.85). Catalysed by para-aminobenzoate synthetase component II: JQS43_25485; para-aminobenzoate synthetase component I: JQS43_12885.
* 4-Amino-4-deoxychorismate => 4-Aminobenzoate. 4-Amino-4-deoxychorismate <=> 4-Aminobenzoate + Pyruvate (R05553, EC 4.1.3.38). Catalysed by 4-amino-4-deoxychorismate lyase: JQS43_24040.
* THF-polyglutamate <=> THF-polyglutamate. ATP + THF-polyglutamate(n) + L-Glutamate <=> ADP + Orthophosphate + THF-polyglutamate(n+1) (R04241, EC 6.3.2.17). Catalysed by dihydrofolate synthase / folylpolyglutamate synthase: JQS43_07085.

The pathway described above: Folate biosynthesis - Natronosporangium hydrolyticum
KEGG pathway nhy00790
Class: Metabolism > Metabolism of cofactors and vitamins

Modules complete in this genome:
* PreQ1 biosynthesis, GTP => 7-Aminomethyl-7-deazaguanine (M00988)
